MapMan bin: Solute transport > carrier-mediated transport > MFS superfamily > anion transporter (NRT1/PTR)
Species: Acer truncatum
Database: MapMan bin assignment (PLAZA 5.0)
Identifier: 24.2.2.9
Parent bin: Solute transport > carrier-mediated transport > MFS superfamily

Genes assigned to this bin (55):
Atru.chr12.1353, Atru.chr13.2609, Atru.chr6.235, Atru.chr12.1342, Atru.chr13.604, Atru.chr12.1515, Atru.chr7.2132, Atru.chr11.1043, Atru.chr11.1282, Atru.chr1.3412, Atru.chr5.1801, Atru.chr7.2448, Atru.chr8.2213, Atru.chr10.1489, Atru.chr1.1292, Atru.chr6.1760, Atru.chr4.1846, Atru.chr12.1039, Atru.chr12.146, Atru.chr11.1867, Atru.chr7.2399, Atru.chr8.2086, Atru.chr1.1291, Atru.chr13.2360, Atru.chr7.2131,
Atru.chr11.1857, Atru.chr9.2319, Atru.chr6.2157, Atru.chr12.1035, Atru.chr13.379, Atru.chr7.1182, Atru.chr8.2085, Atru.chr5.283, Atru.chr5.1800, Atru.chr4.1958, Atru.chr13.2357, Atru.chr4.1839, Atru.chr3.97, Atru.chr12.1437, Atru.chr11.1200, Atru.chr13.2358, Atru.chr11.1193, Atru.chr7.2128, Atru.chr6.234, Atru.chr4.1834_Atru.chr4.1836, Atru.chr8.2078, Atru.chr3.2416, Atru.chr7.2130, Atru.chr5.17, Atru.chr7.2129,
Atru.chr6.3244_Atru.chr6.3245, Atru.chr12.328, Atru.chr12.288, Atru.chr9.1346, Atru.chr11.727
